A KEGG organism pathway
Organism: Ponticoccus alexandrii (Prokaryotes > Bacteria > Alphaproteobacteria > Ponticoccus)
Genes are placed on KEGG's reference pathway by orthology. The organism may not use every step.

Genes
* GQA70_13305: type III PLP-dependent enzyme [K01581; EC 4.1.1.17]
* petA (GQA70_03860): ubiquinol-cytochrome c reductase iron-sulfur subunit [K00411; EC 7.1.1.8]

Name of this pathway: Efferocytosis - Ponticoccus alexandrii
KEGG pathway palx04148
Class: Cellular Processes > Transport and catabolism
